Siroheme biosynthesis in Actinoplanes awajinensis subsp. mycoplanecinus

Class: Porphyrin-containing compound metabolism. Proteins placed by automatic annotation (unreviewed entries).

Sub-pathway: sirohydrochlorin from precorrin-2
Step 1 of 1: precorrin-2 dehydrogenase (EC 1.3.1.76). Genes: ADL15_44180 (A0A101JCD5)
  precorrin-2 + NAD(+) = sirohydrochlorin + NADH + 2 H(+) [RHEA:15613]
